AGORA2 Coprococcus comes ATCC 27758: Glycerophospholipid metabolism (part 1 of 2)
Organism: Coprococcus comes ATCC 27758
165 reactions and 20 genes.

1. 14-methyl-hexa-decanoyl-ACP[acyl-carrier-protein] transferase (AIHPDCOATA), EC 2.3.1.180
   14-methyl-hexa-decanoyl-ACP + Coenzyme A <=> acyl carrier protein + fa12coa,Anteiso-C17:0 CoA Anteisoheptadecanoyl-CoA  (cytosol)
   Genes: 470146.3.peg.1943

2. 2-methylbutanoyl-CoA[acyl-carrier-protein] transferase (2MBCOATA), EC 2.3.1.180
   2-methylbutanoyl-CoA(4-) + acyl carrier protein <=> 2-methylbutanoyl-ACP,2-methylbutyryl-ACP + Coenzyme A  (cytosol)
   Genes: 470146.3.peg.1943

3. 12-methyl-tetra-decanoyl-ACP[acyl-carrier-protein] transferase (AIPDCOATA), EC 2.3.1.180
   12-methyl-tetra-decanoyl-ACP + Coenzyme A <=> acyl carrier protein + fa4coa,Anteiso-C15:0 CoA Anteisopentadecanoyl-CoA  (cytosol)
   Genes: 470146.3.peg.1943

4. 2-methylpropionyl-CoA[acyl-carrier-protein] transferase (IBCOATA), EC 2.3.1.180
   acyl carrier protein + isobutyryl-CoA(4-) <=> 2-methylpropionyl-ACP,isobutyryl-ACP + Coenzyme A  (cytosol)
   Genes: 470146.3.peg.1943

5. 14-methyl-pentadecanoyl-ACP[acyl-carrier-protein] transferase (IHDCOATA), EC 2.3.1.180
   14-methyl-pentadecanoyl-ACP + Coenzyme A <=> acyl carrier protein + fa6coa,Iso-C16:0 CoA Isohexadecanoyl-CoA  (cytosol)
   Genes: 470146.3.peg.1943

6. 15-methyl-hexa-decanoyl-ACP[acyl-carrier-protein] transferase (IHPDCOATA), EC 2.3.1.180
   15-methyl-hexa-decanoyl-ACP + Coenzyme A <=> acyl carrier protein + fa11coa, Iso-C17:0 CoA Isoheptadecanoyl-CoA  (cytosol)
   Genes: 470146.3.peg.1943

7. 13-methyl-tetra-decanoyl-ACP[acyl-carrier-protein] transferase (IPDCOATA), EC 2.3.1.180
   13-methyl-tetra-decanoyl-ACP + Coenzyme A <=> acyl carrier protein + fa3coa,Iso-C15:0 CoA Isopentadecanoyl-CoA  (cytosol)
   Genes: 470146.3.peg.1943

8. 12-methyl-tridecanoyl-ACP[acyl-carrier-protein] transferase (ITDCOATA), EC 2.3.1.180
   12-methyl-tridecanoyl-ACP + Coenzyme A <=> acyl carrier protein + fa1coa,Iso-C14:0 CoA Isotetradecanoyl-CoA  (cytosol)
   Genes: 470146.3.peg.1943

9. 3-methylbutanoyl-CoA[acyl-carrier-protein] transferase (IVCOATA), EC 2.3.1.180
   acyl carrier protein + Isovaleryl-CoA <=> 3-methylbutanoyl-ACP,isovaleryl-ACP + Coenzyme A  (cytosol)
   Genes: 470146.3.peg.1943

10. hexadecanoyl-ACP[acyl-carrier-protein] transferase (PMTCOATA), EC 2.3.1.180
   Coenzyme A + Palmitoyl-ACP (n-C16:0ACP) <=> acyl carrier protein + Palmitoyl-CoA (n-C16:0CoA)  (cytosol)
   Genes: 470146.3.peg.1943

11. stearyl-ACP[acyl-carrier-protein] transferase (STCOATA), EC 2.3.1.180
   Coenzyme A + Octadecanoyl-ACP (n-C18:0ACP) <=> acyl carrier protein + Stearoyl-CoA (n-C18:0CoA)  (cytosol)
   Genes: 470146.3.peg.1943

12. tetradecanoyl-ACP[acyl-carrier-protein] transferase (TDCOATA), EC 2.3.1.180
   Coenzyme A + Myristoyl-ACP (n-C14:0ACP) <=> acyl carrier protein + Tetradecanoyl-CoA (n-C14:0CoA)  (cytosol)
   Genes: 470146.3.peg.1943

13. myristoyl-1-acylglycerol-3-phosphate O-acyltransferase (ACOAAGPAT140), EC 2.3.1.51
   1-tetradecanoyl-sn-glycerol 3-phosphate + Tetradecanoyl-CoA (n-C14:0CoA) => Coenzyme A + 1,2-ditetradecanoyl-sn-glycerol 3-phosphate  (cytosol)
   Genes: 470146.3.peg.1333 or 470146.3.peg.239

14. CDP-diacylglycerol synthetase (n-C14:0) (DASYN140), EC 2.7.7.41
   CTP + proton + 1,2-ditetradecanoyl-sn-glycerol 3-phosphate => CDP-1,2-ditetradecanoylglycerol + Diphosphate  (cytosol)
   Genes: 470146.3.peg.1753

15. Phosphatidylglycerol synthase (n-C14:0) (PGSA140), EC 2.7.8.5
   CDP-1,2-ditetradecanoylglycerol + Glycerol 3-phosphate => CMP + proton + Phosphatidylglycerophosphate (ditetradecanoyl, n-C14:0)  (cytosol)
   Genes: 470146.3.peg.3028

16. Phosphatidylserine syntase (n-C14:0) (PSSA140), EC 2.7.8.8
   CDP-1,2-ditetradecanoylglycerol + L-serine => CMP + proton + phosphatidylserine (ditetradecanoyl, n-C14:0)  (cytosol)
   Genes: 470146.3.peg.1884

17. Phosphatidylserine decarboxylase (n-C14:0) (PSD140), EC 4.1.1.65
   proton + phosphatidylserine (ditetradecanoyl, n-C14:0) => Carbon dioxide + phosphatidylethanolamine (ditetradecanoyl, n-C14:0)  (cytosol)
   Genes: 470146.3.peg.1885

18. stearoyl-1-acylglycerol-3-phosphate O-acyltransferase (ACOAAGPAT180), EC 2.3.1.51
   1-octadecanoyl-sn-glycerol 3-phosphate + Stearoyl-CoA (n-C18:0CoA) => Coenzyme A + 1,2-dioctadecanoyl-sn-glycerol 3-phosphate  (cytosol)
   Genes: 470146.3.peg.1333 or 470146.3.peg.239

19. CDP-diacylglycerol synthetase (n-C18:0) (DASYN180), EC 2.7.7.41
   CTP + proton + 1,2-dioctadecanoyl-sn-glycerol 3-phosphate => CDP-1,2-dioctadecanoylglycerol + Diphosphate  (cytosol)
   Genes: 470146.3.peg.1753

20. Phosphatidylglycerol synthase (n-C18:0) (PGSA180), EC 2.7.8.5
   CDP-1,2-dioctadecanoylglycerol + Glycerol 3-phosphate => CMP + proton + Phosphatidylglycerophosphate (dioctadecanoyl, n-C18:0)  (cytosol)
   Genes: 470146.3.peg.3028

21. Phosphatidylserine syntase (n-C18:0) (PSSA180), EC 2.7.8.8
   CDP-1,2-dioctadecanoylglycerol + L-serine => CMP + proton + phosphatidylserine (dioctadecanoyl, n-C18:0)  (cytosol)
   Genes: 470146.3.peg.1884

22. Phosphatidylserine decarboxylase (n-C18:0) (PSD180), EC 4.1.1.65
   proton + phosphatidylserine (dioctadecanoyl, n-C18:0) => Carbon dioxide + phosphatidylethanolamine (dioctadecanoyl, n-C18:0)  (cytosol)
   Genes: 470146.3.peg.1885

23. palmitoyl-1-acylglycerol-3-phosphate O-acyltransferase (ACOAAGPAT160), EC 2.3.1.51
   1-hexadecanoyl-sn-glycerol 3-phosphate + Palmitoyl-CoA (n-C16:0CoA) => Coenzyme A + 1,2-dihexadecanoyl-sn-glycerol 3-phosphate  (cytosol)
   Genes: 470146.3.peg.1333 or 470146.3.peg.239

24. CDP-diacylglycerol synthetase (n-C16:0) (DASYN160), EC 2.7.7.41
   CTP + proton + 1,2-dihexadecanoyl-sn-glycerol 3-phosphate => CDP-1,2-dihexadecanoylglycerol + Diphosphate  (cytosol)
   Genes: 470146.3.peg.1753

25. Phosphatidylglycerol synthase (n-C16:0) (PGSA160), EC 2.7.8.5
   CDP-1,2-dihexadecanoylglycerol + Glycerol 3-phosphate => CMP + proton + Phosphatidylglycerophosphate (dihexadecanoyl, n-C16:0)  (cytosol)
   Genes: 470146.3.peg.3028

26. Phosphatidylserine syntase (n-C16:0) (PSSA160), EC 2.7.8.8
   CDP-1,2-dihexadecanoylglycerol + L-serine => CMP + proton + phosphatidylserine (dihexadecanoyl, n-C16:0)  (cytosol)
   Genes: 470146.3.peg.1884

27. Phosphatidylserine decarboxylase (n-C16:0) (PSD160), EC 4.1.1.65
   proton + phosphatidylserine (dihexadecanoyl, n-C16:0) => Carbon dioxide + phosphatidylethanolamine (dihexadecanoyl, n-C16:0)  (cytosol)
   Genes: 470146.3.peg.1885

28. isotetradecanoyl-1-acylglycerol-3-phosphate O-acyltransferase (ACOAAGPATI14), EC 2.3.1.51
   1-isotetradecanoyl-sn-glycerol 3-phosphate (12-methyl-tridecanoyl, iso-C14) + fa1coa,Iso-C14:0 CoA Isotetradecanoyl-CoA => Coenzyme A + proton + 1,2-diisotetradecanoyl-sn-glycerol 3-phosphate (12-methyl-tridecanoyl, iso-C14)  (cytosol)
   Genes: 470146.3.peg.1333 or 470146.3.peg.239

29. isotetradecanoyl-phosphatidate cytidylyltransferase (DASYNI14), EC 2.7.7.41
   CTP + proton + 1,2-diisotetradecanoyl-sn-glycerol 3-phosphate (12-methyl-tridecanoyl, iso-C14) => CDP-1,2-diisotetradecanoylglycerol (12-methyl-tridecanoyl, iso-C14) + Diphosphate  (cytosol)
   Genes: 470146.3.peg.1753

30. isotetradecanoyl-CDPdiacylglycerolsn-glycerol-3-phosphate 3-phosphatidyltransferase (PGSAI14), EC 2.7.8.5
   CDP-1,2-diisotetradecanoylglycerol (12-methyl-tridecanoyl, iso-C14) + Glycerol 3-phosphate => CMP + proton + Phosphatidylglycerophosphate (12-methyltridecanoyl, iso-C14)  (cytosol)
   Genes: 470146.3.peg.3028

31. isotetradecanoyl-CDPdiacylglycerol-serine O-phosphatidyltransferase (PSSAI14), EC 2.7.8.8
   CDP-1,2-diisotetradecanoylglycerol (12-methyl-tridecanoyl, iso-C14) + L-serine => CMP + proton + Phosphatidylserine (12-methyl-tridecanoyl, iso-C14)  (cytosol)
   Genes: 470146.3.peg.1884

32. isotetradecanoyl-phosphatidylserine decarboxylase (PSDI14), EC 4.1.1.65
   proton + Phosphatidylserine (12-methyl-tridecanoyl, iso-C14) => Carbon dioxide + Phosphatidylethanolamine (12-methyl-tridecanoyl, iso-C14)  (cytosol)
   Genes: 470146.3.peg.1885

33. isotetradecanoyl-glycerol-3-phosphate O-acyltransferase (G3PATI14), EC 2.3.1.15
   Glycerol 3-phosphate + proton + fa1coa,Iso-C14:0 CoA Isotetradecanoyl-CoA => 1-isotetradecanoyl-sn-glycerol 3-phosphate (12-methyl-tridecanoyl, iso-C14) + Coenzyme A  (cytosol)
   Genes: 470146.3.peg.1682 and 470146.3.peg.1683 and 470146.3.peg.2937

34. isopentadecanoyl-1-acylglycerol-3-phosphate O-acyltransferase (ACOAAGPATI15), EC 2.3.1.51
   1-isopentadecanoyl-sn-glycerol 3-phosphate (13-methyl-tetradecanoyl, iso-C15) + fa3coa,Iso-C15:0 CoA Isopentadecanoyl-CoA => Coenzyme A + proton + 1,2-diisopentadecanoyl-sn-glycerol 3-phosphate (13-methyl-tetradecanoyl, iso-C15)  (cytosol)
   Genes: 470146.3.peg.1333 or 470146.3.peg.239

35. isopentadecanoyl-phosphatidate cytidylyltransferase (DASYNI15), EC 2.7.7.41
   CTP + proton + 1,2-diisopentadecanoyl-sn-glycerol 3-phosphate (13-methyl-tetradecanoyl, iso-C15) => CDP-1,2-diisopentadecanoylglycerol (13-methyl-tetradecanoyl, iso-C15) + Diphosphate  (cytosol)
   Genes: 470146.3.peg.1753

36. isopentadecanoyl-CDPdiacylglycerolsn-glycerol-3-phosphate 3-phosphatidyltransferase (PGSAI15), EC 2.7.8.5
   CDP-1,2-diisopentadecanoylglycerol (13-methyl-tetradecanoyl, iso-C15) + Glycerol 3-phosphate => CMP + proton + Phosphatidylglycerophosphate (13-methyltetradecanoyl, iso-C15)  (cytosol)
   Genes: 470146.3.peg.3028

37. isopentadecanoyl-CDPdiacylglycerol-serine O-phosphatidyltransferase (PSSAI15), EC 2.7.8.8
   CDP-1,2-diisopentadecanoylglycerol (13-methyl-tetradecanoyl, iso-C15) + L-serine => CMP + proton + Phosphatidylserine (13-methyl-tetradecanoyl, iso-C15)  (cytosol)
   Genes: 470146.3.peg.1884

38. isopentadecanoyl-phosphatidylserine decarboxylase (PSDI15), EC 4.1.1.65
   proton + Phosphatidylserine (13-methyl-tetradecanoyl, iso-C15) => Carbon dioxide + Phosphatidylethanolamine (13-methyl-tetradecanoyl, iso-C15)  (cytosol)
   Genes: 470146.3.peg.1885

39. isopentadecanoyl-glycerol-3-phosphate O-acyltransferase (G3PATI15), EC 2.3.1.15
   Glycerol 3-phosphate + proton + fa3coa,Iso-C15:0 CoA Isopentadecanoyl-CoA => 1-isopentadecanoyl-sn-glycerol 3-phosphate (13-methyl-tetradecanoyl, iso-C15) + Coenzyme A  (cytosol)
   Genes: 470146.3.peg.1682 and 470146.3.peg.1683 and 470146.3.peg.2937

40. isoheptadecanoyl-1-acylglycerol-3-phosphate O-acyltransferase (ACOAAGPATI17), EC 2.3.1.51
   1-isoheptadecanoyl-sn-glycerol 3-phosphate (15-methyl-hexadecanoyl, iso-C17) + fa11coa, Iso-C17:0 CoA Isoheptadecanoyl-CoA => Coenzyme A + 1,2-diisoheptadecanoyl-sn-glycerol 3-phosphate (15-methyl-hexadecanoyl, iso-C17)  (cytosol)
   Genes: 470146.3.peg.1333 or 470146.3.peg.239

41. isoheptadecanoyl-phosphatidate cytidylyltransferase (DASYNI17), EC 2.7.7.41
   CTP + proton + 1,2-diisoheptadecanoyl-sn-glycerol 3-phosphate (15-methyl-hexadecanoyl, iso-C17) => CDP-1,2-diisoheptadecanoylglycerol (15-methyl-hexadecanoyl, iso-C17) + Diphosphate  (cytosol)
   Genes: 470146.3.peg.1753

42. isoheptadecanoyl-CDPdiacylglycerolsn-glycerol-3-phosphate 3-phosphatidyltransferase (PGSAI17), EC 2.7.8.5
   CDP-1,2-diisoheptadecanoylglycerol (15-methyl-hexadecanoyl, iso-C17) + Glycerol 3-phosphate => CMP + proton + Phosphatidylglycerophosphate (15-methyl-hexadecanoyl, iso-C17)  (cytosol)
   Genes: 470146.3.peg.3028

43. isoheptadecanoyl-CDPdiacylglycerol-serine O-phosphatidyltransferase (PSSAI17), EC 2.7.8.8
   CDP-1,2-diisoheptadecanoylglycerol (15-methyl-hexadecanoyl, iso-C17) + L-serine => CMP + proton + Phosphatidylserine (15-methyl-hexadecanoyl, iso-C17)  (cytosol)
   Genes: 470146.3.peg.1884

44. isoheptadecanoyl-phosphatidylserine decarboxylase (PSDI17), EC 4.1.1.65
   proton + Phosphatidylserine (15-methyl-hexadecanoyl, iso-C17) => Carbon dioxide + Phosphatidylethanolamine (15-methyl-hexadecanoyl, iso-C17)  (cytosol)
   Genes: 470146.3.peg.1885

45. isoheptadecanoyl-glycerol-3-phosphate O-acyltransferase (G3PATI17), EC 2.3.1.15
   Glycerol 3-phosphate + fa11coa, Iso-C17:0 CoA Isoheptadecanoyl-CoA => 1-isoheptadecanoyl-sn-glycerol 3-phosphate (15-methyl-hexadecanoyl, iso-C17) + Coenzyme A  (cytosol)
   Genes: 470146.3.peg.1682 and 470146.3.peg.1683 and 470146.3.peg.2937

46. isohexadecanoyl-1-acylglycerol-3-phosphate O-acyltransferase (ACOAAGPATI16), EC 2.3.1.51
   1-isohexadecanoyl-sn-glycerol 3-phosphate (14-methyl-pentadecanoyl, iso-C16) + fa6coa,Iso-C16:0 CoA Isohexadecanoyl-CoA => Coenzyme A + proton + 1,2-diisohexadecanoyl-sn-glycerol 3-phosphate (14-methyl-pentadecanoyl, iso-C16)  (cytosol)
   Genes: 470146.3.peg.1333 or 470146.3.peg.239

47. isohexadecanoyl-phosphatidate cytidylyltransferase (DASYNI16), EC 2.7.7.41
   CTP + proton + 1,2-diisohexadecanoyl-sn-glycerol 3-phosphate (14-methyl-pentadecanoyl, iso-C16) => CDP-1,2-diisohexadecanoylglycerol (14-methyl-pentadecanoyl, iso-C16) + Diphosphate  (cytosol)
   Genes: 470146.3.peg.1753

48. isohexadecanoyl-CDPdiacylglycerolsn-glycerol-3-phosphate 3-phosphatidyltransferase (PGSAI16), EC 2.7.8.5
   CDP-1,2-diisohexadecanoylglycerol (14-methyl-pentadecanoyl, iso-C16) + Glycerol 3-phosphate => CMP + proton + Phosphatidylglycerophosphate (14-methylpentadecanoyl, iso-C16)  (cytosol)
   Genes: 470146.3.peg.3028

49. isohexadecanoyl-CDPdiacylglycerol-serine O-phosphatidyltransferase (PSSAI16), EC 2.7.8.8
   CDP-1,2-diisohexadecanoylglycerol (14-methyl-pentadecanoyl, iso-C16) + L-serine => CMP + proton + Phosphatidylserine (14-methyl-pentadecanoyl, iso-C16)  (cytosol)
   Genes: 470146.3.peg.1884

50. isohexadecanoyl-phosphatidylserine decarboxylase (PSDI16), EC 4.1.1.65
   proton + Phosphatidylserine (14-methyl-pentadecanoyl, iso-C16) => Carbon dioxide + Phosphatidylethanolamine (14-methyl-pentadecanoyl, iso-C16)  (cytosol)
   Genes: 470146.3.peg.1885

51. isohexadecanoyl-glycerol-3-phosphate O-acyltransferase (G3PATI16), EC 2.3.1.15
   Glycerol 3-phosphate + proton + fa6coa,Iso-C16:0 CoA Isohexadecanoyl-CoA => 1-isohexadecanoyl-sn-glycerol 3-phosphate (14-methyl-pentadecanoyl, iso-C16) + Coenzyme A  (cytosol)
   Genes: 470146.3.peg.1682 and 470146.3.peg.1683 and 470146.3.peg.2937

52. anteisopentadecanoyl-1-acylglycerol-3-phosphate O-acyltransferase (ACOAAGPATAI15), EC 2.3.1.51
   1-anteisopentadecanoyl-sn-glycerol 3-phosphate (12-methyl-tetradecanoyl, anteiso-C15) + fa4coa,Anteiso-C15:0 CoA Anteisopentadecanoyl-CoA => Coenzyme A + proton + 1,2-dianteisopentadecanoyl-sn-glycerol 3-phosphate (12-methyl-tetradecanoyl, anteiso-C15)  (cytosol)
   Genes: 470146.3.peg.1333 or 470146.3.peg.239

53. anteisopentadecanoyl-phosphatidate cytidylyltransferase (DASYNAI15), EC 2.7.7.41
   CTP + proton + 1,2-dianteisopentadecanoyl-sn-glycerol 3-phosphate (12-methyl-tetradecanoyl, anteiso-C15) => CDP-1,2-dianteisopentadecanoylglycerol (12-methyl-tetradecanoyl, anteiso-C15) + Diphosphate  (cytosol)
   Genes: 470146.3.peg.1753

54. anteisopentadecanoyl-CDPdiacylglycerolsn-glycerol-3-phosphate 3-phosphatidyltransferase (PGSAAI15), EC 2.7.8.5
   CDP-1,2-dianteisopentadecanoylglycerol (12-methyl-tetradecanoyl, anteiso-C15) + Glycerol 3-phosphate => CMP + proton + Phosphatidylglycerophosphate (12-methyl-tetradecanoyl, anteiso-C15)  (cytosol)
   Genes: 470146.3.peg.3028

55. anteisopentadecanoyl-CDPdiacylglycerol-serine O-phosphatidyltransferase (PSSAAI15), EC 2.7.8.8
   CDP-1,2-dianteisopentadecanoylglycerol (12-methyl-tetradecanoyl, anteiso-C15) + L-serine => CMP + proton + Phosphatidylserine (12-methyl-tetradecanoyl, anteiso-C15)  (cytosol)
   Genes: 470146.3.peg.1884

56. anteisopentadecanoyl-phosphatidylserine decarboxylase (PSDAI15), EC 4.1.1.65
   proton + Phosphatidylserine (12-methyl-tetradecanoyl, anteiso-C15) => Carbon dioxide + Phosphatidylethanolamine (12-methyl-tetradecanoyl, anteiso-C15)  (cytosol)
   Genes: 470146.3.peg.1885

57. anteisopentadecanoyl-glycerol-3-phosphate O-acyltransferase (G3PATAI15), EC 2.3.1.15
   fa4coa,Anteiso-C15:0 CoA Anteisopentadecanoyl-CoA + Glycerol 3-phosphate + proton => 1-anteisopentadecanoyl-sn-glycerol 3-phosphate (12-methyl-tetradecanoyl, anteiso-C15) + Coenzyme A  (cytosol)
   Genes: 470146.3.peg.1682 and 470146.3.peg.1683 and 470146.3.peg.2937

58. anteisoheptadecanoyl-1-acylglycerol-3-phosphate O-acyltransferase (ACOAAGPATAI17), EC 2.3.1.51
   1-anteisoheptadecanoyl-sn-glycerol 3-phosphate (14-methyl-hexadecanoyl, anteiso-C17) + fa12coa,Anteiso-C17:0 CoA Anteisoheptadecanoyl-CoA => Coenzyme A + 1,2-dianteisoheptadecanoyl-sn-glycerol 3-phosphate (14-methyl-hexadecanoyl, anteiso-C17)  (cytosol)
   Genes: 470146.3.peg.1333 or 470146.3.peg.239

59. anteisoheptadecanoyl-phosphatidate cytidylyltransferase (DASYNAI17), EC 2.7.7.41
   CTP + proton + 1,2-dianteisoheptadecanoyl-sn-glycerol 3-phosphate (14-methyl-hexadecanoyl, anteiso-C17) => CDP-1,2-dianteisoheptadecanoylglycerol (14-methyl-hexadecanoyl, anteiso-C17) + Diphosphate  (cytosol)
   Genes: 470146.3.peg.1753

60. anteisoheptadecanoyl-CDPdiacylglycerolsn-glycerol-3-phosphate 3-phosphatidyltransferase (PGSAAI17), EC 2.7.8.5
   CDP-1,2-dianteisoheptadecanoylglycerol (14-methyl-hexadecanoyl, anteiso-C17) + Glycerol 3-phosphate => CMP + proton + Phosphatidylglycerophosphate (14-methyl-hexadecanoyl, anteiso-C17)  (cytosol)
   Genes: 470146.3.peg.3028

61. anteisoheptadecanoyl-CDPdiacylglycerol-serine O-phosphatidyltransferase (PSSAAI17), EC 2.7.8.8
   CDP-1,2-dianteisoheptadecanoylglycerol (14-methyl-hexadecanoyl, anteiso-C17) + L-serine => CMP + proton + Phosphatidylserine (14-methyl-hexadecanoyl, anteiso-C17)  (cytosol)
   Genes: 470146.3.peg.1884

62. anteisoheptadecanoyl-phosphatidylserine decarboxylase (PSDAI17), EC 4.1.1.65
   proton + Phosphatidylserine (14-methyl-hexadecanoyl, anteiso-C17) => Carbon dioxide + Phosphatidylethanolamine (14-methyl-hexadecanoyl, anteiso-C17)  (cytosol)
   Genes: 470146.3.peg.1885

63. anteisoheptadecanoyl-glycerol-3-phosphate O-acyltransferase (G3PATAI17), EC 2.3.1.15
   fa12coa,Anteiso-C17:0 CoA Anteisoheptadecanoyl-CoA + Glycerol 3-phosphate => 1-anteisoheptadecanoyl-sn-glycerol 3-phosphate (14-methyl-hexadecanoyl, anteiso-C17) + Coenzyme A  (cytosol)
   Genes: 470146.3.peg.1682 and 470146.3.peg.1683 and 470146.3.peg.2937

64. myristoyl-cardiolipin synthase (CLPNS140), EC 2.7.8.-
   2 Phosphatidylglycerol (ditetradecanoyl, n-C14:0) <=> cardiolipin (tetratetradecanoyl, n-C14:0) + Glycerol  (cytosol)
   Genes: 470146.3.peg.1409 or 470146.3.peg.2846

65. palmitoyl-cardiolipin synthase (CLPNS160), EC 2.7.8.-
   2 Phosphatidylglycerol (dihexadecanoyl, n-C16:0) <=> cardiolipin (tetrahexadecanoyl, n-C16:0) + Glycerol  (cytosol)
   Genes: 470146.3.peg.1409 or 470146.3.peg.2846

66. stearoyl-cardiolipin synthase (CLPNS180), EC 2.7.8.-
   2 Phosphatidylglycerol (dioctadecanoyl, n-C18:0) <=> cardiolipin (tetraoctadecanoyl, n-C18:0) + Glycerol  (cytosol)
   Genes: 470146.3.peg.1409 or 470146.3.peg.2846

67. anteisopentadecanoyl-cardiolipin synthase (CLPNSAI15), EC 2.7.8.-
   2 Phosphatidylglycerol (12-methyl-tetradecanoyl, anteiso-C15) <=> cardiolipin (12-methyl-tetradecanoyl, anteiso-C15) + Glycerol  (cytosol)
   Genes: 470146.3.peg.1409 or 470146.3.peg.2846

68. anteisoheptadecanoyl-cardiolipin synthase (CLPNSAI17), EC 2.7.8.-
   2 Phosphatidylglycerol (14-methyl-hexadecanoyl, anteiso-C17) <=> cardiolipin (14-methyl-hexadecanoyl, anteiso-C17) + Glycerol  (cytosol)
   Genes: 470146.3.peg.1409 or 470146.3.peg.2846

69. isotetradecanoyl-cardiolipin synthase (CLPNSI14), EC 2.7.8.-
   2 Phosphatidylglycerol (12-methyltridecanoyl, iso-C14) <=> cardiolipin (12-methyl-tridecanoyl, iso-C14) + Glycerol  (cytosol)
   Genes: 470146.3.peg.1409 or 470146.3.peg.2846

70. isopentadecanoyl-cardiolipin synthase (CLPNSI15), EC 2.7.8.-
   2 Phosphatidylglycerol (13-methyltetradecanoyl, iso-C15) <=> cardiolipin (13-methyl-tetradecanoyl, iso-C15) + Glycerol  (cytosol)
   Genes: 470146.3.peg.1409 or 470146.3.peg.2846

71. isohexadecanoyl-cardiolipin synthase (CLPNSI16), EC 2.7.8.-
   2 Phosphatidylglycerol (14-methylpentadecanoyl, iso-C16) <=> cardiolipin (14-methyl-pentadecanoyl, iso-C16) + Glycerol  (cytosol)
   Genes: 470146.3.peg.1409 or 470146.3.peg.2846

72. isoheptadecanoyl-cardiolipin synthase (CLPNSI17), EC 2.7.8.-
   2 Phosphatidylglycerol (15-methyl-hexadecanoyl, iso-C17) <=> cardiolipin (15-methyl-hexadecanoyl, iso-C17) + Glycerol  (cytosol)
   Genes: 470146.3.peg.1409 or 470146.3.peg.2846

73. Glycerol dehydrogenase (GLYCDx), EC 1.1.1.6
   Glycerol + Nicotinamide adenine dinucleotide => glycerone + proton + Nicotinamide adenine dinucleotide - reduced  (cytosol)
   Genes: 470146.3.peg.2258

74. Glycerol Kinase (GLYK), EC 2.7.1.30
   ATP + Glycerol => ADP + Glycerol 3-phosphate + proton  (cytosol)
   Genes: 470146.3.peg.2199

75. glycerol-3-phosphate acyltransferase (C12:0) (G3PAT120), EC 2.3.1.15
   Dodecanoyl-ACP (n-C12:0ACP) + Glycerol 3-phosphate => 1-acyl-sn-glycerol 3-phosphate(2-) + acyl carrier protein  (cytosol)
   Genes: 470146.3.peg.1682 and 470146.3.peg.1683 and 470146.3.peg.2937

76. 1-tetradecanoyl-sn-glycerol 3-phosphate O-acyltransferase (n-C12:0) (AGPAT120), EC 2.3.1.51
   1-acyl-sn-glycerol 3-phosphate(2-) + Dodecanoyl-ACP (n-C12:0ACP) => acyl carrier protein + 1,2-didodecanoyl-sn-glycerol 3-phosphate  (cytosol)
   Genes: 470146.3.peg.1333 or 470146.3.peg.239

77. CDP-diacylglycerol synthetase (n-C12:0) (DASYN120), EC 2.7.7.41
   CTP + proton + 1,2-didodecanoyl-sn-glycerol 3-phosphate => CDP-1,2-didodecanoylglycerol + Diphosphate  (cytosol)
   Genes: 470146.3.peg.1753

78. Phosphatidylglycerol synthase (n-C12:0) (PGSA120), EC 2.7.8.5
   CDP-1,2-didodecanoylglycerol + Glycerol 3-phosphate => CMP + proton + Phosphatidylglycerophosphate (didodecanoyl, n-C12:0)  (cytosol)
   Genes: 470146.3.peg.3028

79. Phosphatidylserine syntase (n-C12:0) (PSSA120), EC 2.7.8.8
   CDP-1,2-didodecanoylglycerol + L-serine => CMP + proton + phosphatidylserine (didodecanoyl, n-C12:0)  (cytosol)
   Genes: 470146.3.peg.1884

80. Phosphatidylserine decarboxylase (n-C12:0) (PSD120), EC 4.1.1.65
   proton + phosphatidylserine (didodecanoyl, n-C12:0) => Carbon dioxide + phosphatidylethanolamine (didodecanoyl, n-C12:0)  (cytosol)
   Genes: 470146.3.peg.1885